L-phenylalanine degradation in Cognatishimia activa

Class: Amino-acid degradation. Proteins placed by automatic annotation (unreviewed entries).

Other members. Genes: TA5114_01743 (A0A0P1IQT9)
